Organism: Paenibacillus terrae. Proteins placed by automatic annotation (unreviewed entries).

Sub-pathway: 2-dehydro-3-deoxy-D-gluconate from pectin
Step 1 of 5: pectinesterase (EC 3.1.1.11). Genes: QD47_23630 (A0A0D7WZW9)
  [(1->4)-alpha-D-galacturonosyl methyl ester](n) + n H2O = [(1->4)-alpha-D-galacturonosyl](n) + n methanol + n H(+) [RHEA:22380]
Step 4 of 5: 5-dehydro-4-deoxy-D-glucuronate isomerase (EC 5.3.1.17). Genes: kduI (QD47_00820, A0A0D7XBC5)
  5-dehydro-4-deoxy-D-glucuronate = 3-deoxy-D-glycero-2,5-hexodiulosonate [RHEA:23896]

Pathway: pectin degradation (glycan metabolism) in Paenibacillus terrae.
